Arginine and proline metabolism in Oncorhynchus tshawytscha
Subsystem of 74940 (GEMsforTrophicLevels), a genome-scale metabolic model of Oncorhynchus tshawytscha. It holds 100 reactions and 125 genes.

1. HMR_3809, EC 2.1.3.3
   citrulline + H+ + Pi <-> carbamoyl-phosphate + ornithine  (mitochondria)
   Genes: otc
   Evidence: PMID 12788037, 893420

2. HMR_3807, EC 2.6.1.13
   AKG + ornithine <-> glutamate + L-glutamate 5-semialdehyde  (mitochondria)
   Genes: LOC112240878
   Evidence: PMID 11465067, 3816496, 6819292

3. HMR_3806, EC 1.5.1.12
   glutamate + 2 H+ + NADH <-> H2O + L-glutamate 5-semialdehyde + NAD+  (mitochondria)
   Genes: aldh4a1 or LOC112254491
   Evidence: PMID 1286669, 2211729

4. HMR_3820, EC 1.5.1.12
   1-pyrroline-5-carboxylate + H+ + H2O <-> L-glutamate 5-semialdehyde  (mitochondria)
   Genes: aldh4a1 or LOC112254491
   Evidence: PMID 1286669, 2211729, 8621661

5. HMR_3895, EC 2.7.2.11
   ATP + glutamate -> ADP + glutamyl-5-phosphate  (mitochondria)
   Genes: LOC112224182 or LOC112223892 or LOC112223534
   Evidence: PMID 10736367, 8761662

6. HMR_3897, EC 1.2.1.41
   glutamyl-5-phosphate + H+ + NADPH -> L-glutamate 5-semialdehyde + NADP+ + Pi  (mitochondria)
   Genes: LOC112224182 or LOC112223892 or LOC112223534
   Evidence: PMID 10736367, 8761662

7. HMR_8416
   acetyl-CoA + glutamate -> CoA + H+ + N-acetyl-L-glutamate  (mitochondria)
   Genes: nags

8. HMR_3816, EC 3.5.3.1
   arginine + H2O -> ornithine + urea  (cytosol)
   Genes: LOC112256982 or LOC112236124 or arg1 or LOC112223490
   Evidence: PMID 12055339, 3583682, 743206, 9144563

9. HMR_4212, EC 4.1.1.17
   H+ + ornithine -> CO2 + putrescine  (cytosol)
   Genes: LOC112261649 or LOC112232899 or ENSOTSG00005044614
   Evidence: PMID 10623504, 15670771, 6853503, 8608396

10. HMR_4075, EC 2.5.1.16
   putrescine + S-adenosylmethioninamine -> 5-methylthioadenosine + H+ + spermidine  (cytosol)
   Genes: ENSOTSG00005031881 or ENSOTSG00005036431
   Evidence: PMID 2730590, 3109311

11. HMR_5384, EC 2.4.2.28
   5-methylthioadenosine + Pi -> adenine + methylthioribose-1p  (cytosol)
   Genes: mtap
   Evidence: PMID 1903946, 415762, 5378381, 7732755

12. HMR_4077, EC 2.5.1.16, 2.5.1.22
   S-adenosylmethioninamine + spermidine -> 5-methylthioadenosine + H+ + spermine  (cytosol)
   Genes: LOC112228885 or ENSOTSG00005031881 or ENSOTSG00005036431 or LOC112231243
   Evidence: PMID 2730590, 3109311

13. HMR_6929, EC 2.3.1.57
   CoA + H+ + N1-acetylspermine <-> acetyl-CoA + spermine  (cytosol)
   Genes: sat1a.2 or ENSOTSG00005011622 or LOC112215431 or ENSOTSG00005016822 or ENSOTSG00005036975 or ENSOTSG00005039134 or ENSOTSG00005039542 or ENSOTSG00005047010
   Evidence: PMID 10978316

14. HMR_6938, EC 2.3.1.57
   CoA + H+ + N1-acetylspermidine <-> acetyl-CoA + spermidine  (cytosol)
   Genes: sat1a.2 or ENSOTSG00005011622 or LOC112215431 or ENSOTSG00005016822 or ENSOTSG00005036975 or ENSOTSG00005039134 or ENSOTSG00005039542 or ENSOTSG00005047010
   Evidence: PMID 10978316

15. HMR_6940
   CoA + H+ + N8-acetylspermidine <-> acetyl-CoA + spermidine  (cytosol)

16. HMR_6956
   CoA + H+ + N1,N12-diacetylspermine <-> acetyl-CoA + N1-acetylspermine  (cytosol)

17. HMR_6960
   CoA + H+ + N1,N8-diacetylspermidine <-> acetyl-CoA + N1-acetylspermidine  (cytosol)

18. HMR_8603, EC 2.3.1.57
   acetyl-CoA + putrescine -> CoA + H+ + N-acetylputrescine  (cytosol)
   Genes: sat1a.2 or ENSOTSG00005011622 or LOC112215431 or ENSOTSG00005016822 or ENSOTSG00005036975 or ENSOTSG00005039134 or ENSOTSG00005039542 or ENSOTSG00005047010

19. HMR_8604, EC 1.4.3.4
   H2O + N-acetylputrescine + O2 -> H+ + H2O2 + N4-acetylaminobutanal + NH3  (cytosol)
   Genes: LOC112235204 or LOC112216529 or ENSOTSG00005005970 or LOC112242720 or zgc:66484 or LOC112227831 or maoa

20. HMR_8605, EC 1.2.1.3
   H2O + N4-acetylaminobutanal + NAD+ -> 4-acetamidobutanoate + 2 H+ + NADH  (cytosol)
   Genes: ENSOTSG00005018406 or aldh3a2b or ENSOTSG00005018883 or aldh9a1a.1 or ENSOTSG00005020216 or ENSOTSG00005020254 or ENSOTSG00005020757 or ENSOTSG00005020926 or LOC112227395 or LOC112240293 or LOC112247463 or ENSOTSG00005032898 or aldh9a1b or ENSOTSG00005039202 or LOC112245903 or aldh7a1 or LOC112239159

21. HMR_6961, EC 1.5.3.13, 1.5.3.16
   H2O + N1-acetylspermidine + O2 -> acetamidopropanal + H2O2 + putrescine  (cytosol)
   Genes: ENSOTSG00005005501 or LOC112261420 or LOC112231718 or ENSOTSG00005047970
   Evidence: PMID 11454677, 9359869

22. HMR_8606, EC 1.4.3.22
   H2O + O2 + putrescine -> 4-aminobutanal + H+ + H2O2 + NH3  (cytosol)
   Genes: LOC112235204 or LOC112216529 or LOC112227831

23. HMR_6958, EC 1.5.3.13, 1.5.3.16
   H2O + N1-acetylspermine + O2 -> acetamidopropanal + H2O2 + spermidine  (cytosol)
   Genes: ENSOTSG00005005501 or LOC112261420 or LOC112231718 or ENSOTSG00005047970
   Evidence: PMID 11454677, 9359869

24. HMR_6941, EC 1.4.3.6, 1.4.3.21, 1.4.3.22
   H2O + O2 + spermidine -> H+ + H2O2 + NH3 + spermidine monoaldehyde 1  (cytosol)
   Genes: LOC112235204 or LOC112216529 or LOC112227831
   Evidence: PMID 10047787, 7040832

25. HMR_6947, EC 1.4.3.6, 1.4.3.21, 1.4.3.22
   H2O + O2 + spermidine monoaldehyde 1 -> H+ + H2O2 + NH3 + spermidine dialdehyde  (cytosol)
   Genes: LOC112235204 or LOC112216529 or LOC112227831
   Evidence: PMID 7040832, 10047787

26. HMR_6953, EC 1.2.1.-
   H2O + NAD+ + spermidine monoaldehyde 1 -> 2 H+ + NADH + putreanine  (cytosol)
   Genes: si:dkey-97m3.1 or ENSOTSG00005018883 or ENSOTSG00005020216 or ENSOTSG00005020254 or ENSOTSG00005020757 or ENSOTSG00005020926 or LOC112217058 or far1 or LOC112252605
   Evidence: PMID 7040832, 10047787

27. HMR_6944, EC 1.4.3.6, 1.4.3.21, 1.4.3.22
   H2O + O2 + spermidine -> H+ + H2O2 + NH3 + spermidine monoaldehyde 2  (cytosol)
   Genes: LOC112235204 or LOC112216529 or LOC112227831
   Evidence: PMID 7040832, 10047787

28. HMR_6950, EC 1.4.3.6, 1.4.3.21, 1.4.3.22
   H2O + O2 + spermidine monoaldehyde 2 -> H+ + H2O2 + NH3 + spermidine dialdehyde  (cytosol)
   Genes: LOC112235204 or LOC112216529 or LOC112227831
   Evidence: PMID 10047787, 7040832

29. HMR_6954, EC 1.2.1.-
   H2O + NAD+ + spermidine monoaldehyde 2 -> 2 H+ + isoputreanine + NADH  (cytosol)
   Genes: si:dkey-97m3.1 or ENSOTSG00005018883 or ENSOTSG00005020216 or ENSOTSG00005020254 or ENSOTSG00005020757 or ENSOTSG00005020926 or LOC112217058 or far1 or LOC112252605
   Evidence: PMID 7040832, 10047787

30. HMR_6965, EC 2.5.1.46
   dehydrospermidine + H+ + NADH <-> NAD+ + spermidine  (cytosol)
   Genes: LOC121845055
   Evidence: PMID 9188485

31. HMR_6967, EC 2.5.1.46
   1,3-diaminopropane + deoxyhypusine <-> lysine + spermidine  (cytosol)
   Genes: LOC121845055
   Evidence: PMID 9188485

32. HMR_6931, EC 1.4.3.6, 1.4.3.21, 1.4.3.22
   H2O + O2 + spermine -> H+ + H2O2 + NH3 + spermine monoaldehyde  (cytosol)
   Genes: LOC112235204 or LOC112216529 or LOC112227831
   Evidence: PMID 7040832, 10047787

33. HMR_6934, EC 1.4.3.6, 1.4.3.21, 1.4.3.22
   H2O + O2 + spermine monoaldehyde -> H+ + H2O2 + NH3 + spermine dialdehyde  (cytosol)
   Genes: LOC112235204 or LOC112216529 or LOC112227831
   Evidence: PMID 10047787, 7040832

34. HMR_6973, EC 1.2.1.-
   2 H+ + NADH + spermic acid 1 <-> H2O + NAD+ + spermine monoaldehyde  (cytosol)
   Genes: si:dkey-97m3.1 or ENSOTSG00005018883 or ENSOTSG00005020216 or ENSOTSG00005020254 or ENSOTSG00005020757 or ENSOTSG00005020926 or LOC112217058 or far1 or LOC112252605
   Evidence: PMID 10047787, 7040832

35. HMR_8425, EC 3.5.1.14
   H2O + N-acetylornithine <-> acetate + ornithine  (cytosol)
   Genes: LOC112214706 or ENSOTSG00005037259

36. HMR_3832, EC 3.5.3.6
   arginine + H2O -> citrulline + H+ + NH3  (cytosol)

37. HMR_3956, EC 4.2.1.1
   CO2 + H2O -> H+ + HCO3-  (mitochondria)
   Genes: LOC112252260 or LOC112218438

38. HMR_4073, EC 4.1.1.50
   H+ + SAM -> CO2 + S-adenosylmethioninamine  (cytosol)
   Genes: amd1 or ENSOTSG00005023755
   Evidence: PMID 1764068

39. HMR_4190, EC 1.14.13.39
   arginine + H+ + NADPH + O2 <-> H2O + N-(omega)-hydroxyarginine + NADP+  (cytosol)
   Genes: LOC112262564 or nos1 or LOC112266155 or LOC112267222
   Evidence: PMID 11125020, 7515853

40. HMR_3993, EC 1.14.13.39
   2 N-(omega)-hydroxyarginine + NADPH + 2 O2 -> 2 citrulline + H+ + 2 H2O + NADP+ + 2 NO  (cytosol)
   Genes: LOC112262564 or nos1 or LOC112266155 or LOC112267222

41. L-Ornithine Carboxy-Lyase (Putrescine-Forming), EC 4.1.1.17
   H+ + ornithine -> CO2 + putrescine  (extracellular)
   Genes: LOC112261649 or LOC112232899 or ENSOTSG00005044614
   Evidence: PMID 10623504, 15670771, 6853503, 8608396

42. HMR_4423, EC 1.4.3.10, 1.4.3.6
   H2O + O2 + putrescine -> 4-aminobutanal + H+ + H2O2 + NH3  (extracellular)
   Genes: LOC112235204 or LOC112216529 or LOC112227831
   Evidence: PMID 12072962, 15795708, 17006978, 6403048

43. HMR_4424, EC 3.5.3.11
   agmatine + H2O -> putrescine + urea  (mitochondria)
   Genes: LOC112216275 or ENSOTSG00005021425
   Evidence: PMID 11804860, 14648699

44. HMR_4583, EC 2.1.1.2
   creatine + H+ + SAH <-> guanidinoacetate + SAM  (cytosol)
   Genes: LOC112250754 or LOC112252153
   Evidence: PMID 11165387, 12969151, 13192118, 15465786, 8547310

45. HMR_6932, EC 1.4.3.6, 1.4.3.21, 1.4.3.22
   H2O + O2 + spermine -> H+ + H2O2 + NH3 + spermine monoaldehyde  (extracellular)
   Genes: LOC112235204 or LOC112216529 or LOC112227831
   Evidence: PMID 7040832, 10047787

46. HMR_6935, EC 1.4.3.6, 1.4.3.21, 1.4.3.22
   H2O + O2 + spermine monoaldehyde -> H+ + H2O2 + NH3 + spermine dialdehyde  (extracellular)
   Genes: LOC112235204 or LOC112216529 or LOC112227831
   Evidence: PMID 10047787, 7040832

47. HMR_6942, EC 1.4.3.6, 1.4.3.21, 1.4.3.22
   H2O + O2 + spermidine -> H+ + H2O2 + NH3 + spermidine monoaldehyde 1  (extracellular)
   Genes: LOC112235204 or LOC112216529 or LOC112227831
   Evidence: PMID 10047787, 7040832

48. HMR_6948, EC 1.4.3.6, 1.4.3.21, 1.4.3.22
   H2O + O2 + spermidine monoaldehyde 1 -> H+ + H2O2 + NH3 + spermidine dialdehyde  (extracellular)
   Genes: LOC112235204 or LOC112216529 or LOC112227831
   Evidence: PMID 7040832, 10047787

49. HMR_6945, EC 1.4.3.6, 1.4.3.21, 1.4.3.22
   H2O + O2 + spermidine -> H+ + H2O2 + NH3 + spermidine monoaldehyde 2  (extracellular)
   Genes: LOC112235204 or LOC112216529 or LOC112227831
   Evidence: PMID 7040832, 10047787

50. HMR_6951, EC 1.4.3.6, 1.4.3.21, 1.4.3.22
   H2O + O2 + spermidine monoaldehyde 2 -> H+ + H2O2 + NH3 + spermidine dialdehyde  (extracellular)
   Genes: LOC112235204 or LOC112216529 or LOC112227831
   Evidence: PMID 10047787, 7040832

51. HMR_6955, EC 2.6.1.82
   1-pyrroline + H2O <-> 4-aminobutanal  (mitochondria)
   Evidence: PMID 7040832, 10047787

52. HMR_4605, EC 1.2.1.3
   4-aminobutanal + H2O + NADP+ -> 4-aminobutyrate + 2 H+ + NADPH  (mitochondria)
   Genes: ENSOTSG00005018406 or aldh3a2b or ENSOTSG00005018883 or aldh9a1a.1 or ENSOTSG00005020216 or ENSOTSG00005020254 or ENSOTSG00005020757 or ENSOTSG00005020926 or LOC112227395 or LOC112240293 or LOC112247463 or ENSOTSG00005032898 or aldh9a1b or ENSOTSG00005039202 or LOC112245903 or aldh7a1 or LOC112239159
   Evidence: PMID 10467734, 11790142, 4817964, 8155713, 8645224, 8786138

53. HMR_6957
   CoA + H+ + N1,N12-diacetylspermine <-> acetyl-CoA + N1-acetylspermine  (peroxisome)

54. HMR_6930, EC 2.3.1.57
   CoA + H+ + N1-acetylspermine <-> acetyl-CoA + spermine  (peroxisome)
   Genes: sat1a.2 or ENSOTSG00005011622 or LOC112215431 or ENSOTSG00005016822 or ENSOTSG00005036975 or ENSOTSG00005039134 or ENSOTSG00005039542 or ENSOTSG00005047010
   Evidence: PMID 10978316

55. HMR_6939, EC 2.3.1.57
   CoA + H+ + N1-acetylspermidine <-> acetyl-CoA + spermidine  (peroxisome)
   Genes: sat1a.2 or ENSOTSG00005011622 or LOC112215431 or ENSOTSG00005016822 or ENSOTSG00005036975 or ENSOTSG00005039134 or ENSOTSG00005039542 or ENSOTSG00005047010
   Evidence: PMID 10978316

56. HMR_6943, EC 1.4.3.6, 1.4.3.21, 1.4.3.22
   H2O + O2 + spermidine -> H+ + H2O2 + NH3 + spermidine monoaldehyde 1  (peroxisome)
   Genes: LOC112235204 or LOC112216529 or LOC112227831
   Evidence: PMID 10047787, 7040832

57. HMR_6949, EC 1.4.3.6, 1.4.3.21, 1.4.3.22
   H2O + O2 + spermidine monoaldehyde 1 -> H+ + H2O2 + NH3 + spermidine dialdehyde  (peroxisome)
   Genes: LOC112235204 or LOC112216529 or LOC112227831
   Evidence: PMID 7040832, 10047787

58. HMR_6946, EC 1.4.3.6, 1.4.3.21, 1.4.3.22
   H2O + O2 + spermidine -> H+ + H2O2 + NH3 + spermidine monoaldehyde 2  (peroxisome)
   Genes: LOC112235204 or LOC112216529 or LOC112227831
   Evidence: PMID 7040832, 10047787

59. HMR_6952, EC 1.4.3.6, 1.4.3.21, 1.4.3.22
   H2O + O2 + spermidine monoaldehyde 2 -> H+ + H2O2 + NH3 + spermidine dialdehyde  (peroxisome)
   Genes: LOC112235204 or LOC112216529 or LOC112227831
   Evidence: PMID 10047787, 7040832

60. HMR_6933, EC 1.4.3.6, 1.4.3.21, 1.4.3.22
   H2O + O2 + spermine -> H+ + H2O2 + NH3 + spermine monoaldehyde  (peroxisome)
   Genes: LOC112235204 or LOC112216529 or LOC112227831
   Evidence: PMID 7040832, 10047787

61. HMR_6936, EC 1.4.3.6, 1.4.3.21, 1.4.3.22
   H2O + O2 + spermine monoaldehyde -> H+ + H2O2 + NH3 + spermine dialdehyde  (peroxisome)
   Genes: LOC112235204 or LOC112216529 or LOC112227831
   Evidence: PMID 10047787, 7040832

62. HMR_6959, EC 1.5.3.13, 1.5.3.16
   H2O + N1-acetylspermine + O2 -> acetamidopropanal + H2O2 + spermidine  (peroxisome)
   Genes: ENSOTSG00005005501 or LOC112261420 or LOC112231718 or ENSOTSG00005047970
   Evidence: PMID 11454677, 9359869

63. HMR_6963, EC 1.5.3.13, 1.5.3.16
   H2O + N1,N12-diacetylspermine + O2 -> acetamidopropanal + H2O2 + N1-acetylspermidine  (cytosol)
   Genes: ENSOTSG00005005501 or LOC112261420 or LOC112231718 or ENSOTSG00005047970
   Evidence: PMID 11454677, 9359869

64. HMR_6964, EC 1.5.3.13, 1.5.3.16
   H2O + N1,N12-diacetylspermine + O2 -> acetamidopropanal + H2O2 + N1-acetylspermidine  (peroxisome)
   Genes: ENSOTSG00005005501 or LOC112261420 or LOC112231718 or ENSOTSG00005047970
   Evidence: PMID 11454677, 9359869

65. HMR_6962, EC 1.5.3.13, 1.5.3.16
   H2O + N1-acetylspermidine + O2 -> acetamidopropanal + H2O2 + putrescine  (peroxisome)
   Genes: ENSOTSG00005005501 or LOC112261420 or LOC112231718 or ENSOTSG00005047970
   Evidence: PMID 11454677, 9359869

66. HMR_6966, EC 2.5.1.46
   1,3-diaminopropane + 1-pyrroline <-> dehydrospermidine  (cytosol)
   Genes: LOC121845055
   Evidence: PMID 9188485

67. HMR_8426, EC 3.5.3.1
   arginine + H2O -> ornithine + urea  (mitochondria)
   Genes: LOC112256982 or LOC112236124 or arg1 or LOC112223490

68. HMR_8427, EC 2.7.3.2
   ADP + creatine-phosphate + H+ <-> ATP + creatine  (mitochondria)
   Genes: LOC112244750 or LOC112249895 or ENSOTSG00005001635 or LOC112265305 or LOC112266890 or ENSOTSG00005016837 or ENSOTSG00005019243 or ENSOTSG00005024160 or LOC112228417 or ckba or ENSOTSG00005035955 or ENSOTSG00005038662 or ENSOTSG00005038663 or ENSOTSG00005039214 or ENSOTSG00005039876 or ENSOTSG00005040049 or LOC112258016

69. HMR_8431
   creatine-phosphate -> creatinine + Pi  (cytosol)

70. HMR_8432, EC 1.5.8.3
   FAD + sarcosine + THF -> 5,10-methylene-THF + FADH2 + glycine  (mitochondria)
   Genes: ENSOTSG00005014543

71. HMR_8608, EC 1.4.3.3
   D-proline + O2 -> 1-pyrroline-2-carboxylate + H+ + H2O2  (cytosol)
   Genes: dao.2

72. 2, 3-Diketo-5-Methylthio-1-Phosphopentane Degradation Reaction
   2,3-diketo-5-methylthiopentyl-1-phosphate + H2O + O2 -> 4-methylthio-2-oxobutanoic acid + formate + 2 H+ + Pi  (cytosol)
   Evidence: PMID 2543672

73. HMR_8607
   4-methylthio-2-oxobutanoic acid + glutamine + 2 H+ -> glutamate + methionine  (cytosol)

74. D-Proline Oxidase, Perixosomal, EC 1.4.3.3
   O2 + D-proline -> H+ + H2O2 + 1-pyrroline-2-carboxylate  (peroxisome)
   Genes: dao.2
   Evidence: PMID 16141519

75. N4-Acetylaminobutanal:NAD+ Oxidoreductase, Mitochondrial, EC 1.5.1.12
   H2O + NAD+ + N4-acetylaminobutanal -> 2 H+ + NADH + 4-acetamidobutanoate  (mitochondria)
   Genes: aldh4a1 or ENSOTSG00005018406 or aldh3a2b or ENSOTSG00005018883 or ENSOTSG00005020216 or ENSOTSG00005020254 or ENSOTSG00005020757 or ENSOTSG00005020926 or LOC112227395 or LOC112254491 or LOC112247463 or ENSOTSG00005032898 or aldh9a1b or ENSOTSG00005039202 or LOC112245903

76. L-Proline, 2-Oxoglutarate:Oxygen Oxidoreductase (4-Hydroxylating), Endoplasmatic Reticulum, EC 1.14.11.2
   O2 + AKG + proline -> CO2 + succinate + trans-4-hydroxy-L-proline  (endoplasmic reticulum)
   Genes: ((ENSOTSG00005027368 or ENSOTSG00005027850 or ENSOTSG00005033355 or ENSOTSG00005039743) and LOC112253089) or ((ENSOTSG00005027368 or ENSOTSG00005027850 or ENSOTSG00005033355 or ENSOTSG00005039743) and (LOC112228326 or LOC112258104 or ENSOTSG00005047225))
   Evidence: PMID 12714038, 2543975, 3034602

77. L-Arginine, NADPH:Oxygen Oxidoreductase (Nitric-Oxide-Forming), EC 1.14.13.39
   arginine + 2 NADPH + 2 O2 -> citrulline + 2 H2O + 2 NADP+ + NO  (cytosol)
   Genes: LOC112262564 or nos1 or LOC112266155 or LOC112267222
   Evidence: PMID 11125020, 7515853

78. L-Erythro-4-Hydroxyglutamate:2-Oxoglutarate Aminotransferase, EC 2.6.1.1
   AKG + L-erythro-4-hydroxyglutamate -> glutamate + 4-hydroxy-2-oxoglutarate  (cytosol)
   Genes: ENSOTSG00005034411 or LOC112256682 or LOC112224613 or LOC112230180
   Evidence: PMID 13948827

79. 4-Guanidinobutanamide amidohydrolase, EC 3.5.1.4
   H2O + 4-Guanidinobutanamide <-> NH3 + 4-Guanidinobutanoate  (cytosol)

80. HMR_3819, EC 1.5.1.12
   1-pyrroline-5-carboxylate + H+ + H2O <-> L-glutamate 5-semialdehyde  (cytosol)
   Genes: aldh4a1 or LOC112254491

81. HMR_3833, EC 1.5.1.2
   1-pyrroline-5-carboxylate + 2 H+ + NADPH -> NADP+ + proline  (cytosol)
   Genes: LOC112217860 or pycr3 or ENSOTSG00005019790 or ENSOTSG00005020093 or LOC112256513 or LOC112250535 or ENSOTSG00005039297
   Evidence: PMID 12514185, 2722838, 3768405, 6250440

82. HMR_4776, EC 1.14.11.2
   AKG + O2 + proline -> CO2 + succinate + trans-4-hydroxy-L-proline  (cytosol)
   Genes: LOC112267077 or LOC112228326 or LOC112265497 or LOC112253089 or LOC112258104 or ENSOTSG00005047225

83. HMR_4778, EC 1.5.1.2
   NAD+ + trans-4-hydroxy-L-proline -> 2 H+ + L-1-pyrroline-3-hydroxy-5-carboxylate + NADH  (cytosol)
   Genes: LOC112217860 or pycr3 or ENSOTSG00005019790 or ENSOTSG00005020093 or LOC112256513 or LOC112250535 or ENSOTSG00005039297
   Evidence: PMID 12514185, 3768405, 6250440, 675382

84. HMR_4780, EC 1.5.1.2
   NADP+ + trans-4-hydroxy-L-proline -> 2 H+ + L-1-pyrroline-3-hydroxy-5-carboxylate + NADPH  (cytosol)
   Genes: LOC112217860 or pycr3 or ENSOTSG00005019790 or ENSOTSG00005020093 or LOC112256513 or LOC112250535 or ENSOTSG00005039297
   Evidence: PMID 12514185, 3768405, 6250440, 675382

85. HMR_8610, EC 1.5.99.8
   FAD + proline -> 1-pyrroline-5-carboxylate + FADH2 + H+  (cytosol)
   Genes: prodh2 or ENSOTSG00005043862

86. HMR_3835, EC 1.5.1.2
   1-pyrroline-5-carboxylate + 2 H+ + NADH -> NAD+ + proline  (cytosol)
   Genes: LOC112217860 or pycr3 or ENSOTSG00005019790 or ENSOTSG00005020093 or LOC112256513 or LOC112250535 or ENSOTSG00005039297
   Evidence: PMID 12376638, 12514185, 16730026, 3768405, 6250440, 9003320

87. HMR_3837, EC 1.5.1.2
   1-pyrroline-5-carboxylate + 2 H+ + NADH -> NAD+ + proline  (mitochondria)
   Genes: LOC112217860 or pycr3 or ENSOTSG00005019790 or ENSOTSG00005020093 or LOC112256513 or LOC112250535 or ENSOTSG00005039297

88. HMR_3838, EC 1.5.99.8
   1-pyrroline-5-carboxylate + H+ + ubiquinol <-> proline + ubiquinone  (mitochondria)
   Genes: LOC112248852 or LOC112219471 or LOC112257554 or prodh2 or ENSOTSG00005043862
   Evidence: PMID 18506409

89. L-Proline, 2-Oxoglutarate:Oxygen Oxidoreductase (4-Hydroxylating), EC 1.14.11.2
   AKG + O2 + proline -> CO2 + succinate + trans-4-hydroxy-L-proline  (mitochondria)
   Genes: LOC112267077 or LOC112228326 or LOC112265497 or LOC112253089 or LOC112258104 or ENSOTSG00005047225

90. HMR_4779, EC 1.5.1.2
   NAD+ + trans-4-hydroxy-L-proline -> 2 H+ + L-1-pyrroline-3-hydroxy-5-carboxylate + NADH  (mitochondria)
   Genes: LOC112217860 or pycr3 or ENSOTSG00005019790 or ENSOTSG00005020093 or LOC112256513 or LOC112250535 or ENSOTSG00005039297
   Evidence: PMID 12514185, 3768405, 6250440, 675382

91. HMR_4784, EC 1.5.1.12
   2 H2O + L-1-pyrroline-3-hydroxy-5-carboxylate + NAD+ -> H+ + L-erythro-4-hydroxyglutamate + NADH  (mitochondria)
   Genes: aldh4a1 or LOC112254491
   Evidence: PMID 1286669, 15535970, 2211729

92. HMR_4786, EC 2.6.1.1, 2.6.1.23
   AKG + L-erythro-4-hydroxyglutamate -> 4-hydroxy-2-oxoglutarate + glutamate  (mitochondria)
   Genes: LOC112249212 or LOC112263739 or got2a or ENSOTSG00005034411 or LOC112256682 or LOC112252371 or LOC112224613 or LOC112230180

93. HMR_4787, EC 4.1.3.16
   4-hydroxy-2-oxoglutarate -> glyoxalate + pyruvate  (mitochondria)
   Genes: hoga1

94. HMR_8097, EC 1.5.1.12
   2 H+ + L-erythro-4-hydroxyglutamate + NADH <-> H2O + L-4-hydroxyglutamate semialdehyde + NAD+  (mitochondria)
   Genes: aldh4a1 or LOC112254491

95. HMR_8096, EC 1.5.1.12
   H+ + H2O + L-1-pyrroline-3-hydroxy-5-carboxylate <-> L-4-hydroxyglutamate semialdehyde  (mitochondria)
   Genes: aldh4a1 or LOC112254491

96. HMR_8098, EC 2.6.1.21
   L-erythro-4-hydroxyglutamate + OAA -> 4-hydroxy-2-oxoglutarate + aspartate  (mitochondria)
   Genes: LOC112249212 or LOC112263739 or got2a or LOC112252371

97. HMR_4785, EC 1.5.1.12
   2 H2O + L-1-pyrroline-3-hydroxy-5-carboxylate + NADP+ -> H+ + L-erythro-4-hydroxyglutamate + NADPH  (mitochondria)
   Genes: aldh4a1 or LOC112254491
   Evidence: PMID 1286669, 2211729

98. HMR_4781, EC 1.5.1.2
   NADP+ + trans-4-hydroxy-L-proline -> 2 H+ + L-1-pyrroline-3-hydroxy-5-carboxylate + NADPH  (mitochondria)
   Genes: LOC112217860 or pycr3 or ENSOTSG00005019790 or ENSOTSG00005020093 or LOC112256513 or LOC112250535 or ENSOTSG00005039297
   Evidence: PMID 12514185, 3768405, 6250440, 675382

99. HMR_8611, EC 1.5.99.8
   FAD + proline -> 1-pyrroline-5-carboxylate + FADH2 + H+  (mitochondria)
   Genes: LOC112248852 or LOC112219471 or LOC112257554 or prodh2 or ENSOTSG00005043862

100. HMR_8609, EC 1.5.1.2
   1-pyrroline-5-carboxylate + 2 H+ + NADPH -> NADP+ + proline  (mitochondria)
   Genes: LOC112217860 or pycr3 or ENSOTSG00005019790 or ENSOTSG00005020093 or LOC112256513 or LOC112250535 or ENSOTSG00005039297

Genes: aldh4a1, LOC112254491, LOC112240878, otc, LOC112256982, LOC112236124, arg1, LOC112223490, LOC112217860, pycr3, ENSOTSG00005019790, ENSOTSG00005020093, LOC112256513, LOC112250535, ENSOTSG00005039297, LOC112248852, LOC112219471, LOC112257554, prodh2, ENSOTSG00005043862, LOC112224182, LOC112223892, LOC112223534, LOC112252260, LOC112218438, LOC112262564, nos1, LOC112266155, LOC112267222, amd1, ENSOTSG00005023755, ENSOTSG00005031881, ENSOTSG00005036431, LOC112228885, LOC112231243, LOC112261649, LOC112232899, ENSOTSG00005044614, LOC112235204, LOC112216529, LOC112227831, LOC112216275, ENSOTSG00005021425, LOC112250754, LOC112252153, ENSOTSG00005018406, aldh3a2b, ENSOTSG00005018883, aldh9a1a.1, ENSOTSG00005020216, ENSOTSG00005020254, ENSOTSG00005020757, ENSOTSG00005020926, LOC112227395, LOC112240293, LOC112247463, ENSOTSG00005032898, aldh9a1b, ENSOTSG00005039202, LOC112245903, aldh7a1, LOC112239159, LOC112267077, LOC112228326, LOC112265497, LOC112253089, LOC112258104, ENSOTSG00005047225, LOC112249212, LOC112263739, got2a, ENSOTSG00005034411, LOC112256682, LOC112252371, LOC112224613, LOC112230180, hoga1, mtap, sat1a.2, ENSOTSG00005011622, LOC112215431, ENSOTSG00005016822, ENSOTSG00005036975, ENSOTSG00005039134, ENSOTSG00005039542, ENSOTSG00005047010, si:dkey-97m3.1, LOC112217058, far1, LOC112252605, ENSOTSG00005005501, LOC112261420, LOC112231718, ENSOTSG00005047970, LOC121845055, nags, LOC112214706, ENSOTSG00005037259, LOC112244750, LOC112249895, ENSOTSG00005001635, LOC112265305, LOC112266890, ENSOTSG00005016837, ENSOTSG00005019243, ENSOTSG00005024160, LOC112228417, ckba, ENSOTSG00005035955, ENSOTSG00005038662, ENSOTSG00005038663, ENSOTSG00005039214, ENSOTSG00005039876, ENSOTSG00005040049, LOC112258016, ENSOTSG00005014543, ENSOTSG00005005970, LOC112242720, zgc:66484, maoa, dao.2, ENSOTSG00005027368, ENSOTSG00005027850, ENSOTSG00005033355, ENSOTSG00005039743